Cell cycle organisation > mitosis and meiosis > meiotic recombination > meiotic crossover > class I interference-sensitive crossover pathway > pachytene checkpoint protein (PCH2/CRC1)
Cardamine hirsuta, MapMan bin assignment (PLAZA 5.0)

Identifier: 13.3.5.5.1.7
Parent bin: Cell cycle organisation > mitosis and meiosis > meiotic recombination > meiotic crossover > class I interference-sensitive crossover pathway

Genes assigned to this bin (1):
- CARHR232090
